Pyridoxine 5'-phosphate biosynthesis in Vibrio ichthyoenteri ATCC 700023

Class: Cofactor biosynthesis. Proteins placed by automatic annotation (unreviewed entries).

Sub-pathway: pyridoxine 5'-phosphate from D-erythrose 4-phosphate
Step 1 of 5: erythrose-4-phosphate dehydrogenase (EC 1.2.1.72). Genes: epd (VII00023_13127, F9S540)
  D-erythrose 4-phosphate + NAD(+) + H2O = 4-phospho-D-erythronate + NADH + 2 H(+) [RHEA:12056]
Step 2 of 5: 4-phosphoerythronate dehydrogenase (EC 1.1.1.290). Genes: pdxB (VII00023_13402, F9RXW0)
  4-phospho-D-erythronate + NAD(+) = (R)-3-hydroxy-2-oxo-4-phosphooxybutanoate + NADH + H(+) [RHEA:18829]
Step 3 of 5: phosphoserine transaminase (EC 2.6.1.52). Genes: serC (VII00023_21242, F9S3I0)
  O-phospho-L-serine + 2-oxoglutarate = 3-phosphooxypyruvate + L-glutamate [RHEA:14329]
  4-(phosphooxy)-L-threonine + 2-oxoglutarate = (R)-3-hydroxy-2-oxo-4-phosphooxybutanoate + L-glutamate [RHEA:16573]
Step 4 of 5: 4-hydroxythreonine-4-phosphate dehydrogenase (EC 1.1.1.262). Genes: pdxA (VII00023_17091, F9S1L3)
  4-(phosphooxy)-L-threonine + NAD(+) = 3-amino-2-oxopropyl phosphate + CO2 + NADH [RHEA:32275]
Step 5 of 5: pyridoxine 5'-phosphate synthase (EC 2.6.99.2). Genes: pdxJ (VII00023_14705, F9RWH7)
  3-amino-2-oxopropyl phosphate + 1-deoxy-D-xylulose 5-phosphate = pyridoxine 5'-phosphate + phosphate + 2 H2O + H(+) [RHEA:15265]
